Glycolysis in Halomonas daqiaonensis

Class: Carbohydrate degradation. Proteins placed by automatic annotation (unreviewed entries).

Sub-pathway: D-glyceraldehyde 3-phosphate and glycerone phosphate from D-glucose
Step 2 of 4: glucose-6-phosphate isomerase (EC 5.3.1.9). Genes: pgi (SAMN04488129_10644, A0A1H7LQQ0), pgi (SAMN04488129_11927, A0A1H7U109)
  alpha-D-glucose 6-phosphate = beta-D-fructose 6-phosphate [RHEA:11816]
Step 3 of 4: diphosphate--fructose-6-phosphate 1-phosphotransferase (EC 2.7.1.90). Genes: pfp (SAMN04488129_10526, A0A1H7KLY5)
  beta-D-fructose 6-phosphate + diphosphate = beta-D-fructose 1,6-bisphosphate + phosphate + H(+) [RHEA:13613]
Step 4 of 4: fructose-bisphosphate aldolase (EC 4.1.2.13). Genes: SAMN04488129_104193 (A0A1H7K3K9)
  beta-D-fructose 1,6-bisphosphate = D-glyceraldehyde 3-phosphate + dihydroxyacetone phosphate [RHEA:14729]

Sub-pathway: D-glyceraldehyde 3-phosphate from glycerone phosphate
Step 1 of 1: triose-phosphate isomerase (EC 5.3.1.1). Genes: tpiA (SAMN04488129_12233, A0A1H7UZ33)
  D-glyceraldehyde 3-phosphate = dihydroxyacetone phosphate [RHEA:18585]

Sub-pathway: pyruvate from D-glyceraldehyde 3-phosphate
Step 2 of 5: phosphoglycerate kinase (EC 2.7.2.3). Genes: pgk (SAMN04488129_104194, A0A1H7K0Y9)
  (2R)-3-phosphoglycerate + ATP = (2R)-3-phospho-glyceroyl phosphate + ADP [RHEA:14801]
Step 3 of 5: phosphoglycerate mutase (2,3-diphosphoglycerate-dependent) (EC 5.4.2.11); phosphoglycerate mutase (2,3-diphosphoglycerate-independent) (EC 5.4.2.12). Genes: gpmI (SAMN04488129_10834, A0A1H7NK69)
  (2R)-2-phosphoglycerate = (2R)-3-phosphoglycerate [RHEA:15901]
Step 4 of 5: phosphopyruvate hydratase (EC 4.2.1.11). Genes: eno (SAMN04488129_10919, A0A1H7PD08)
  (2R)-2-phosphoglycerate = phosphoenolpyruvate + H2O [RHEA:10164]
Step 5 of 5: pyruvate kinase (EC 2.7.1.40). Genes: SAMN04488129_11367 (A0A1H7RWW3)
  pyruvate + ATP = phosphoenolpyruvate + ADP + H(+) [RHEA:18157]
